Tetrahydrofolate biosynthesis in Psychrobacter pasteurii

Class: Cofactor biosynthesis. Proteins placed by automatic annotation (unreviewed entries).

Sub-pathway: 2-amino-4-hydroxy-6-hydroxymethyl-7,8-dihydropteridine diphosphate from 7,8-dihydroneopterin triphosphate
Step 3 of 4: dihydroneopterin aldolase (EC 4.1.2.25); 7,8-dihydroneopterin epimerase (EC 5.1.99.8). Genes: folB (A1019T_01227, A0A1R4EFH1)
  7,8-dihydroneopterin = 6-hydroxymethyl-7,8-dihydropterin + glycolaldehyde [RHEA:10540]
  7,8-dihydroneopterin = 7,8-dihydromonapterin [RHEA:45328]

Sub-pathway: 7,8-dihydrofolate from 2-amino-4-hydroxy-6-hydroxymethyl-7,8-dihydropteridine diphosphate and 4-aminobenzoate
Step 1 of 2: dihydropteroate synthase (EC 2.5.1.15). Genes: folP (A1019T_02160, A0A1R4EI82)
  (7,8-dihydropterin-6-yl)methyl diphosphate + 4-aminobenzoate = 7,8-dihydropteroate + diphosphate [RHEA:19949]
Step 2 of 2: tetrahydrofolate synthase (EC 6.3.2.17); dihydrofolate synthase (EC 6.3.2.12). Genes: folC (A1019T_01981, A0A1R4EHJ8)
  (6S)-5,6,7,8-tetrahydrofolyl-(gamma-L-Glu)(n) + L-glutamate + ATP = (6S)-5,6,7,8-tetrahydrofolyl-(gamma-L-Glu)(n+1) + ADP + phosphate + H(+) [RHEA:10580]
  7,8-dihydropteroate + L-glutamate + ATP = 7,8-dihydrofolate + ADP + phosphate + H(+) [RHEA:23584]
  10-formyltetrahydrofolyl-(gamma-L-Glu)(n) + L-glutamate + ATP = 10-formyltetrahydrofolyl-(gamma-L-Glu)(n+1) + ADP + phosphate + H(+) [RHEA:51904]
  (6R)-5,10-methylenetetrahydrofolyl-(gamma-L-Glu)(n) + L-glutamate + ATP = (6R)-5,10-methylenetetrahydrofolyl-(gamma-L-Glu)(n+1) + ADP + phosphate + H(+) [RHEA:51912]

Not placed at a step:
Other members. Genes: folK (A1019T_01247, A0A1R4EFI9), folA (A1019T_01360, A0A1R4EFY1)
